AGORA2 Providencia stuartii MRSN 2154: Vitamin B2 metabolism
Organism: Providencia stuartii MRSN 2154
14 reactions and 13 genes.
Reactions are grouped by the subsystem they have in other AGORA2 strains.

1. 3,4-Dihydroxy-2-butanone-4-phosphate synthase, EC 4.1.99.12
   D-ribulose 5-phosphate(2-) => 3,4-dihydroxy-2-butanone 4-phosphate + Formate + H+  (cytoplasm)
   Genes: 1157951.4.2934_6.peg

2. riboflavin synthase, EC 2.5.1.9
   4-(1-D-Ribitylamino)-5-aminouracil + 3,4-dihydroxy-2-butanone 4-phosphate => 6,7-Dimethyl-8-(1-D-ribityl)lumazine + 2 H2O + phosphate  (cytoplasm)
   Genes: 1157951.4.1367_8.peg

3. riboflavin synthase, EC 2.5.1.9
   2 6,7-Dimethyl-8-(1-D-ribityl)lumazine => 4-(1-D-Ribitylamino)-5-aminouracil + Riboflavin  (cytoplasm)
   Genes: 1157951.4.3932_10.peg

4. Riboflavin Kinase, EC 2.7.1.26
   ATP + Riboflavin => ADP + FMN + H+  (cytoplasm)
   Genes: 1157951.4.1436_19_17.peg

5. FMN Adenylyltransferase, EC 2.7.7.2
   ATP + FMN + H+ => FAD + Diphosphate  (cytoplasm)
   Genes: 1157951.4.1436_19_17.peg

6. FMN reductase, EC 1.5.1.29
   FMN + H+ + NADH => Reduced FMN + NAD+  (cytoplasm)
   Genes: S70_RS01470

7. diaminohydroxyphosphoribosylaminopryrimidine deaminase (25drapp), EC 3.5.4.26
   2,5-Diamino-6-(ribosylamino)-4-(3H)-pyrimidinone 5-phosphate + H2O + H+ => 5-Amino-6-(5-phosphoribosylamino)uracil + Ammonium  (cytoplasm)
   Genes: 1157951.4.1368_2_5.peg

8. 5-amino-6-(5-phosphoribosylamino)uracil reductase, EC 1.1.1.193
   5-Amino-6-(5-phosphoribosylamino)uracil + H+ + NADPH => 5-Amino-6-(5-phosphoribitylamino)uracil + NADP+  (cytoplasm)
   Genes: 1157951.4.1368_2_5.peg

9. pyrimidine phosphatase, EC 3.1.3.-
   5-Amino-6-(5-phosphoribitylamino)uracil + H2O => 4-(1-D-Ribitylamino)-5-aminouracil + phosphate  (cytoplasm)

10. Ferroxidase, EC 1.16.3.1
   4 Fe2+ + 4 H+ + O2 => 4 Fe3+ + 2 H2O  (cytoplasm)
   Genes: S70_RS15710

11. GTP cyclohydrolase II, EC 3.5.4.25
   GTP + 3 H2O => 2,5-Diamino-6-hydroxy-4-(5-phosphoribosylamino)-pyrimidine + Formate + 2 H+ + Diphosphate  (cytoplasm)
   Genes: 1157951.4.91.peg

12. diaminohydroxyphosphoribosylaminopyrimidine deaminase, EC 3.5.4.26
   2,5-Diamino-6-hydroxy-4-(5-phosphoribosylamino)-pyrimidine + H2O + H+ => 5-Amino-6-(5-phosphoribosylamino)uracil + Ammonium  (cytoplasm)
   Genes: S70_RS06745 and S70_RS06745

13. GTP diphosphokinase, EC 2.7.6.5
   ATP + GTP => AMP + Guanosine 3-diphosphate 5-triphosphate + H+  (cytoplasm)
   Genes: S70_RS04900 or S70_RS08865

14. 5-Nucleotidase (dTMP), EC 3.1.3.35, 3.1.3.5, 3.1.3.89
   H2O + NMN => phosphate + N-Ribosylnicotinamide  (cytoplasm)
   Genes: S70_RS04765 or S70_RS16845